A KEGG organism pathway
Organism: Streptococcus viridans (Prokaryotes > Bacteria > Bacilli > Streptococcus)
Projected from a reference pathway through KEGG orthologs, so not all of it need apply to this organism.

Reactions
* L-Glutamate <=> Ammonia + 2-Oxoglutarate. L-Glutamate + NADP+ + H2O <=> 2-Oxoglutarate + Ammonia + NADPH + H+ (R00248, EC 1.4.1.4). Catalysed by glutamate dehydrogenase (NADP+): gdhA (NCTC3166_01668).
* L-Glutamate => L-Glutamine. ATP + L-Glutamate + Ammonia <=> ADP + Orthophosphate + L-Glutamine (R00253, EC 6.3.1.2). Catalysed by glutamine synthetase: glnA (NCTC3166_01765).
* L-Glutamine => Ammonia + L-Glutamate. L-Glutamine + H2O <=> L-Glutamate + Ammonia (R00256, EC 6.3.5.5). Catalysed by carbamoyl-phosphate synthase large subunit: carB2 (NCTC3166_01145); carbamoyl-phosphate synthase small subunit: carA (NCTC3166_01146).
* L-Glutamine => Carbamoyl phosphate. 2 ATP + L-Glutamine + HCO3- + H2O <=> 2 ADP + Orthophosphate + L-Glutamate + Carbamoyl phosphate (R00575, EC 6.3.5.5). Catalysed by carbamoyl-phosphate synthase large subunit: carB2; carbamoyl-phosphate synthase small subunit: carA.
* L-Glutamine => D-Glucosamine 6-phosphate. L-Glutamine + D-Fructose 6-phosphate <=> L-Glutamate + D-Glucosamine 6-phosphate (R00768, EC 2.6.1.16). Catalysed by glutamine---fructose-6-phosphate transaminase (isomerizing): glmS (NCTC3166_00338).
* L-Glutamine => 5-Phosphoribosylamine. 5-Phosphoribosylamine + Diphosphate + L-Glutamate <=> L-Glutamine + 5-Phospho-alpha-D-ribose 1-diphosphate + H2O (R01072, EC 2.4.2.14). Catalysed by amidophosphoribosyltransferase: purF (NCTC3166_00049).
* L-Alanine <=> Pyruvate. L-Alanine + 2-Oxoglutarate <=> Pyruvate + L-Glutamate (R00258, EC 2.6.1.2). Catalysed by alanine-synthesizing transaminase: aspC (NCTC3166_01601).
* Pyruvate => L-Alanine. L-Alanine + NAD+ + H2O <=> Pyruvate + Ammonia + NADH + H+ (R00396, EC 1.4.1.1). Catalysed by alanine dehydrogenase: ald2 (NCTC3166_01452).
* L-Aspartate => L-Asparagine. ATP + L-Aspartate + Ammonia <=> AMP + Diphosphate + L-Asparagine (R00483, EC 6.3.1.1). Catalysed by aspartate--ammonia ligase: asnA (NCTC3166_00114).
* L-Asparagine => L-Aspartate. L-Asparagine + H2O <=> L-Aspartate + Ammonia (R00485, EC 3.5.1.1). Catalysed by L-asparaginase: ansA (NCTC3166_01604).
* L-Asparagine => 2-Oxosuccinamate. L-Asparagine + 2-Oxo acid <=> 2-Oxosuccinamate + L-Amino acid (R01346, EC 2.6.1.14). Catalysed by asparagine---oxo-acid transaminase: NCTC3166_01167.
* L-Aspartate => N6-(1,2-Dicarboxyethyl)-AMP. GTP + IMP + L-Aspartate <=> GDP + Orthophosphate + N6-(1,2-Dicarboxyethyl)-AMP (R01135, EC 6.3.4.4). Catalysed by adenylosuccinate synthase: purA (NCTC3166_01846).
* N6-(1,2-Dicarboxyethyl)-AMP => Fumarate. N6-(1,2-Dicarboxyethyl)-AMP <=> Fumarate + AMP (R01083, EC 4.3.2.2). Catalysed by adenylosuccinate lyase: purB (NCTC3166_00061).
* L-Aspartate => N-Carbamoyl-L-aspartate. Carbamoyl phosphate + L-Aspartate <=> Orthophosphate + N-Carbamoyl-L-aspartate (R01397, EC 2.1.3.2). Catalysed by aspartate carbamoyltransferase catalytic subunit: pyrB (NCTC3166_01147).

This pathway is Alanine, aspartate and glutamate metabolism - Streptococcus viridans.
KEGG pathway svf00250
Class: Metabolism > Amino acid metabolism
